A KEGG organism pathway
Organism: Caloranaerobacter azorensis (Prokaryotes > Bacteria > other Bacillota > Caloranaerobacter)
Projected from a reference pathway through KEGG orthologs, so not all of it need apply to this organism.

Reactions:
L-Aspartate => 4-Phospho-L-aspartate. ATP + L-Aspartate <=> ADP + 4-Phospho-L-aspartate (R00480, EC 2.7.2.4). Catalysed by aspartate kinase: dapG (G3A45_01735).
4-Phospho-L-aspartate => L-Aspartate 4-semialdehyde. L-Aspartate 4-semialdehyde + Orthophosphate + NADP+ <=> 4-Phospho-L-aspartate + NADPH + H+ (R02291, EC 1.2.1.11). Catalysed by aspartate-semialdehyde dehydrogenase: G3A45_05300.
Glycine <=> L-Serine. 5,10-Methylenetetrahydrofolate + Glycine + H2O <=> Tetrahydrofolate + L-Serine (R00945, EC 2.1.2.1). Catalysed by glycine hydroxymethyltransferase: G3A45_03855.
L-Serine => Pyruvate. L-Serine <=> Pyruvate + Ammonia (R00220, EC 4.3.1.17). Catalysed by L-serine dehydratase: sdaAB (G3A45_03175), sdaAA (G3A45_03180).
O-Phospho-L-serine => L-Serine. O-Phospho-L-serine + H2O <=> L-Serine + Orthophosphate (R00582, EC 3.1.3.3). Catalysed by phosphoserine phosphatase: G3A45_01230.
Dihydrolipoylprotein => Lipoylprotein. Dihydrolipoylprotein + NAD+ <=> Lipoylprotein + NADH + H+ (R03815, EC 1.8.1.4). Catalysed by dihydrolipoyl dehydrogenase: lpdA (G3A45_09850).
L-Threonine <=> Glycine. L-Threonine <=> Glycine + Acetaldehyde (R00751, EC 4.1.2.48). Catalysed by threonine aldolase: ltaE (G3A45_03790).
Glycine <=> L-2-Amino-3-oxobutanoic acid. Acetyl-CoA + Glycine <=> CoA + L-2-Amino-3-oxobutanoic acid (R00371, EC 2.3.1.29). Catalysed by glycine C-acetyltransferase: G3A45_00845.
Glycine <=> L-Allothreonine. L-Allothreonine <=> Glycine + Acetaldehyde (R06171, EC 4.1.2.48). Catalysed by threonine aldolase: ltaE.
L-Threonine => L-2-Amino-3-oxobutanoic acid. L-Threonine + NAD+ <=> L-2-Amino-3-oxobutanoic acid + NADH + H+ (R01465, EC 1.1.1.103). Catalysed by threonine 3-dehydrogenase: tdh (G3A45_00840).
L-Serine => Phosphatidylserine. CDP-diacylglycerol + L-Serine <=> CMP + Phosphatidylserine (R01800, EC 2.7.8.8). Catalysed by CDP-diacylglycerol---serine O-phosphatidyltransferase: pssA (G3A45_00745).
D-Glycerate => 2-Phospho-D-glycerate. D-Glycerate + ATP <=> 2-Phospho-D-glycerate + ADP (R08572, EC 2.7.1.165). Catalysed by glycerate 2-kinase: G3A45_04250.
2-Phospho-D-glycerate <=> 3-Phospho-D-glycerate (R01518, EC 5.4.2.12). Catalysed by 2,3-bisphosphoglycerate-independent phosphoglycerate mutase: G3A45_03240.

This pathway is Glycine, serine and threonine metabolism - Caloranaerobacter azorensis.
KEGG pathway cazo00260
Class: Metabolism > Amino acid metabolism

Serine is derived from 3-phospho-D-glycerate, an intermediate of glycolysis, and glycine is derived from serine. Threonine is an essential amino acid, which animals cannot synthesize. In bacteria and plants, threonine is derived from aspartate.
